Gut microbiome atlas model msp_1984: Lysine biosynthesis
Organism: unclassified Muribaculaceae (metagenomic species pangenome msp_1984)
8 reactions.
The model file names no subsystems; reactions are grouped by the subsystem or pathway that their identifiers have in BiGG, VMH, KEGG or MetaCyc, so a group may be only a fragment of its pathway.

1. N6-(L-1,3-Dicarboxypropyl)-L-lysine:NAD+ oxidoreductase, EC 1.5.1.7
   NADH + 2-Oxoglutarate + L-Lysine + H+ -> H2O + NAD + Saccharopine  (cytosol)

2. N6-Acetyl-LL-2,6-diaminoheptanedioate amidohydrolase, EC 3.5.1.47
   H2O + N-acetyl-LL-2,6-diaminopimelate -> Acetate + LL-2,6-Diaminopimelate  (cytosol)

3. LL-2,6-Diaminoheptanedioate 2-epimerase, EC 5.1.1.7
   LL-2,6-Diaminopimelate <-> meso-2,6-Diaminopimelate  (cytosol)

4. UDP-N-acetylmuramoyl-L-alanyl-D-glutamate:meso-2,6-, EC 6.3.2.13
   ATP + meso-2,6-Diaminopimelate + UDP-N-acetylmuramoyl-L-alanyl-D-glutamate -> ADP + Phosphate + H+ + UDP-N-acetylmuramoyl-L-alanyl-D-gamma-glutamyl-meso-2-6-diaminopimelate  (cytosol)

5. UDP-N-acetylmuramoyl-L-alanyl-D-glutamyl-meso-2,6-, EC 6.3.2.10, 6.3.2.15
   ATP + Ala-Ala + UDP-N-acetylmuramoyl-L-alanyl-D-gamma-glutamyl-meso-2-6-diaminopimelate -> ADP + Phosphate + H+ + UDP-N-acetylmuramoyl-L-alanyl-D-glutamyl-6-carboxy-L-lysyl-D-alanyl- D-alanine  (cytosol)

6. 2,3,4,5-Tetrahydrodipicolinate:NADP+ oxidoreductase, EC 1.3.1.26
   NADP + tetrahydrodipicolinate <-> NADPH + H+ + Dihydrodipicolinate  (cytosol)

7. Acetyl-CoA:L-2,3,4,5-tetrahydrodipicolinate N2-acetyltransferase, EC 2.3.1.89
   H2O + Acetyl-CoA + tetrahydrodipicolinate <-> CoA + L-2-Acetamido-6-oxopimelate  (cytosol)

8. Acetyl-L,L-diaminopimelate aminotransferase, EC 2.6.1.-
   2-Oxoglutarate + N-acetyl-LL-2,6-diaminopimelate <-> L-Glutamate + L-2-Acetamido-6-oxopimelate  (cytosol)